Pathway: Cysteine and methionine metabolism - Callorhinchus milii (elephant shark)
KEGG pathway cmk00270
Organism: Callorhinchus milii (elephant shark) (Eukaryotes > Animals > other Vertebrates > Cartilaginous fishes)
The steps and any description are KEGG's general ones. This genome's genes are matched to them by orthology.
Class: Metabolism > Amino acid metabolism

Cysteine and methionine are sulfur-containing amino acids. Cysteine is synthesized from serine through different pathways in different organism groups. In bacteria and plants, cysteine is converted from serine (via acetylserine) by transfer of hydrogen sulfide. In animals, methionine-derived homocysteine is used as sulfur source and its condensation product with serine (cystathionine) is converted to cysteine. Cysteine is metabolized to pyruvate in multiple routes. Methionine is an essential amino acid, which animals cannot synthesize. In bacteria and plants, methionine is synthesized from aspartate. S-Adenosylmethionine (SAM), synthesized from methionine and ATP, is a methyl group donor in many important transfer reactions including DNA methylation for regulation of gene expression. SAM may also be used to regenerate methionine in the methionine salvage pathway.

Methionine degradation (module M00035, complete in this genome):
Step 1: L-Methionine => S-Adenosyl-L-methionine. Orthophosphate + Diphosphate + S-Adenosyl-L-methionine <=> ATP + L-Methionine + H2O (R00177, EC 2.5.1.6). Catalysed by S-adenosylmethionine synthetase: 103182390, mat2b (103188212), 103186728, 103187804.
Step 2: S-Adenosyl-L-methionine => S-Adenosyl-L-homocysteine. S-Adenosyl-L-methionine + DNA cytosine <=> S-Adenosyl-L-homocysteine + 5-Methylcytosine in DNA (R04858, EC 2.1.1.37). Catalysed by DNA (cytosine-5)-methyltransferase 1: dnmt1 (103190939); DNA (cytosine-5)-methyltransferase 3: dnmt3ab (103183140); DNA (cytosine-5)-methyltransferase 3B: 103172120.
Step 3: S-Adenosyl-L-homocysteine => L-Homocysteine. S-Adenosyl-L-homocysteine + H2O <=> Adenosine + L-Homocysteine (R00192, EC 3.13.2.1). Catalysed by adenosylhomocysteinase: ahcyl2b (103176968), ahcy (103189047), 103182459.
Step 4: L-Serine + L-Homocysteine => L-Cystathionine. L-Serine + L-Homocysteine <=> L-Cystathionine + H2O (R01290, EC 4.2.1.22). Catalysed by cystathionine beta-synthase: cbsa (103188727).

Methionine salvage pathway (module M00034, partly present):
Step 1: L-Methionine => S-Adenosyl-L-methionine. Reaction R00177 (103182390, mat2b, 103186728, 103187804), as in step 1 of module M00035.
Step 2: S-Adenosyl-L-methionine => S-Adenosylmethioninamine. S-Adenosyl-L-methionine + H+ <=> S-Adenosylmethioninamine + CO2 (R00178, EC 4.1.1.50). Catalysed by S-adenosylmethionine decarboxylase: amd1 (103178957), 103179450.
Step 3: S-Adenosylmethioninamine => 5'-Methylthioadenosine. S-Adenosylmethioninamine + Putrescine <=> 5'-Methylthioadenosine + Spermidine (R01920, EC 2.5.1.16). Catalysed by spermidine synthase: srm (103181364).
Step 4: 5'-Methylthioadenosine => 5-Methylthio-D-ribose. Reaction R01401. No gene is listed for this step.
Step 5: 5-Methylthio-D-ribose => S-Methyl-5-thio-D-ribose 1-phosphate. Reaction R04143. No gene is listed for this step.
* Alternative to steps 4-5: 5'-Methylthioadenosine => S-Methyl-5-thio-D-ribose 1-phosphate. 5'-Methylthioadenosine + Orthophosphate <=> Adenine + S-Methyl-5-thio-D-ribose 1-phosphate (R01402, EC 2.4.2.28). Catalysed by 5'-methylthioadenosine phosphorylase: mtap (103182849); purine-nucleoside/S-methyl-5'-thioadenosine phosphorylase / adenosine deaminase: 103177523.
Step 6: S-Methyl-5-thio-D-ribose 1-phosphate => S-Methyl-5-thio-D-ribulose 1-phosphate. Reaction R04420. No gene is listed for this step.
Step 7: S-Methyl-5-thio-D-ribulose 1-phosphate => 2,3-Diketo-5-methylthiopentyl-1-phosphate. S-Methyl-5-thio-D-ribulose 1-phosphate <=> 2,3-Diketo-5-methylthiopentyl-1-phosphate + H2O (R07392, EC 4.2.1.109). Catalysed by methylthioribulose-1-phosphate dehydratase: 103191577.
Step 8: 2,3-Diketo-5-methylthiopentyl-1-phosphate => 2-Hydroxy-3-keto-5-methylthiopentenyl-1-phosphate. Reaction R07393. No gene is listed for this step.
Step 9: 2-Hydroxy-3-keto-5-methylthiopentenyl-1-phosphate => 1,2-Dihydroxy-5-(methylthio)pent-1-en-3-one. Reaction R07394. No gene is listed for this step.
* Alternative to steps 8-9: 2,3-Diketo-5-methylthiopentyl-1-phosphate => 1,2-Dihydroxy-5-(methylthio)pent-1-en-3-one. 2,3-Diketo-5-methylthiopentyl-1-phosphate + H2O <=> 1,2-Dihydroxy-5-(methylthio)pent-1-en-3-one + Orthophosphate (R07395, EC 3.1.3.77). Catalysed by enolase-phosphatase E1: enoph1 (103175781).
Step 10: 1,2-Dihydroxy-5-(methylthio)pent-1-en-3-one => 4-Methylthio-2-oxobutanoic acid. 1,2-Dihydroxy-5-(methylthio)pent-1-en-3-one + Oxygen <=> 4-Methylthio-2-oxobutanoic acid + Formate (R07364, EC 1.13.11.54). Catalysed by 1,2-dihydroxy-3-keto-5-methylthiopentene dioxygenase: adi1 (103185966).
Step 11: 4-Methylthio-2-oxobutanoic acid => L-Methionine. 4-Methylthio-2-oxobutanoic acid + L-Glutamate <=> L-Methionine + 2-Oxoglutarate (R07396, EC 2.6.1.5). Catalysed by tyrosine aminotransferase: tat (103188097).

Further reactions:
* L-Cystathionine => L-Homocysteine. L-Cystathionine + H2O <=> L-Homocysteine + Ammonia + Pyruvate (R01286, EC 4.4.1.13). Catalysed by kynurenine---oxoglutarate transaminase / cysteine-S-conjugate beta-lyase / glutamine---phenylpyruvate transaminase: 103174679, kyat1 (103171755).
* L-Homocysteine => L-Methionine. 5-Methyltetrahydrofolate + L-Homocysteine <=> Tetrahydrofolate + L-Methionine (R00946, EC 2.1.1.13). Catalysed by 5-methyltetrahydrofolate--homocysteine methyltransferase: 103178910, 121848584.
* L-Cystathionine <=> L-Cysteine. L-Cystathionine + H2O <=> L-Cysteine + Ammonia + 2-Oxobutanoate (R01001, EC 4.4.1.1). Catalysed by cystathionine gamma-lyase: cth (103189141).
* S-Adenosyl-L-methionine => S-Adenosyl-L-homocysteine. S-Adenosyl-L-methionine + Glycine <=> S-Adenosyl-L-homocysteine + Sarcosine (R00367, EC 2.1.1.20). Catalysed by glycine N-methyltransferase: gnmt (103187634).
* S-Adenosylmethioninamine => 5'-Methylthioadenosine. S-Adenosylmethioninamine + Spermidine <=> 5'-Methylthioadenosine + Spermine (R02869, EC 2.5.1.22). Catalysed by spermine synthase: sms (103189993).
* 1,2-Dihydroxy-5-(methylthio)pent-1-en-3-one => 3-(Methylthio)propanoate. 1,2-Dihydroxy-5-(methylthio)pent-1-en-3-one + Oxygen <=> 3-(Methylthio)propanoate + Formate + CO (R07363, EC 1.13.11.53). Catalysed by 1,2-dihydroxy-3-keto-5-methylthiopentene dioxygenase: adi1.
* L-Homocysteine => L-Methionine. Betaine + L-Homocysteine <=> N,N-Dimethylglycine + L-Methionine (R02821, EC 2.1.1.5). Catalysed by betaine-homocysteine S-methyltransferase: bhmt (103177766).
* L-Homocysteine => L-Methionine. S-Methyl-L-methionine + L-Homocysteine <=> 2 L-Methionine (R11063, EC 2.1.1.10). Catalysed by homocysteine S-methyltransferase: zgc:172121 (103177420).
* 2-Oxobutanoate <=> (S)-2-Aminobutanoate. (S)-2-Aminobutanoate + 2-Oxoglutarate <=> 2-Oxobutanoate + L-Glutamate (R10991, EC 2.6.1.42). Catalysed by branched-chain amino acid aminotransferase: bcat1 (103181086), bcat2 (103190155).
* (S)-2-Aminobutanoate => gamma-L-Glutamyl-L-2-aminobutyrate. ATP + L-Glutamate + (S)-2-Aminobutanoate <=> ADP + Orthophosphate + gamma-L-Glutamyl-L-2-aminobutyrate (R10993, EC 6.3.2.2). Catalysed by glutamate---cysteine ligase catalytic subunit: gclc (103179004); glutamate---cysteine ligase regulatory subunit: gclm (103174649).
* gamma-L-Glutamyl-L-2-aminobutyrate => Ophthalmate. ATP + gamma-L-Glutamyl-L-2-aminobutyrate + Glycine <=> ADP + Orthophosphate + Ophthalmate (R10994, EC 6.3.2.3). Catalysed by glutathione synthase: gss (103188617).
* L-Cysteine <=> Pyruvate. L-Cysteine + H2O <=> Hydrogen sulfide + Pyruvate + Ammonia (R00782, EC 4.4.1.1, 4.4.1.13). Catalysed by kynurenine---oxoglutarate transaminase / cysteine-S-conjugate beta-lyase / glutamine---phenylpyruvate transaminase: 103174679, kyat1; cystathionine gamma-lyase: cth.
* L-Cysteine => 3-Sulfino-L-alanine. L-Cysteine + Oxygen <=> 3-Sulfino-L-alanine (R00893, EC 1.13.11.20). Catalysed by cysteine dioxygenase: cdo1 (103181130), 103183545.
* 3-Sulfino-L-alanine => 3-Sulfinylpyruvate. 3-Sulfino-L-alanine + 2-Oxoglutarate <=> 3-Sulfinylpyruvate + L-Glutamate (R02619, EC 2.6.1.1). Catalysed by aspartate aminotransferase, cytoplasmic: got1 (103188918); aspartate aminotransferase, mitochondrial: got2a (103171659).
* Mercaptopyruvate => 3-Mercaptolactate. 3-Mercaptolactate + NAD+ <=> Mercaptopyruvate + NADH + H+ (R03104, EC 1.1.1.27). Catalysed by L-lactate dehydrogenase: 103175008, ldhb (103181069), 103174835.
* Mercaptopyruvate => Pyruvate. Mercaptopyruvate + Thioredoxin <=> Hydrogen sulfide + Pyruvate + Thioredoxin disulfide (R03105, EC 2.8.1.2). Catalysed by thiosulfate/3-mercaptopyruvate sulfurtransferase: mpst (103189773).
* L-Cysteine <=> Mercaptopyruvate. L-Cysteine + 2-Oxoglutarate <=> Mercaptopyruvate + Glutamate (R00896, EC 2.6.1.1). Catalysed by aspartate aminotransferase, cytoplasmic: got1; aspartate aminotransferase, mitochondrial: got2a.
* L-Cysteate <=> 3-Sulfopyruvate. L-Cysteate + 2-Oxoglutarate <=> 3-Sulfopyruvate + L-Glutamate (R02433, EC 2.6.1.1). Catalysed by aspartate aminotransferase, cytoplasmic: got1; aspartate aminotransferase, mitochondrial: got2a.
* L-Cystine => Thiocysteine. L-Cystine + H2O <=> Pyruvate + Ammonia + Thiocysteine (R02408, EC 4.4.1.1, 4.4.1.13). Catalysed by kynurenine---oxoglutarate transaminase / cysteine-S-conjugate beta-lyase / glutamine---phenylpyruvate transaminase: 103174679, kyat1; cystathionine gamma-lyase: cth.
* L-Serine => Dehydroalanine. L-Serine <=> Dehydroalanine + H2O (R00590, EC 4.3.1.17). Catalysed by L-serine/L-threonine ammonia-lyase: sdsl (103184369).
* O-Phospho-L-serine <=> 3-Phosphonooxypyruvate. O-Phospho-L-serine + 2-Oxoglutarate <=> 3-Phosphonooxypyruvate + L-Glutamate (R04173, EC 2.6.1.52). Catalysed by phosphoserine aminotransferase: 103179542, psat1 (103186090).
* (2R)-3-Sulfolactate <=> 3-Sulfopyruvate. (2R)-3-Sulfolactate + NAD+ <=> 3-Sulfopyruvate + NADH + H+ (R07136, EC 1.1.1.37). Catalysed by malate dehydrogenase: mdh1ab (103177941), 103172058; malate dehydrogenase: mdh2 (103186901).

Compounds on the reference map, across all species:
S-Adenosyl-L-methionine; S-Adenosyl-L-homocysteine; Pyruvate; L-Alanine; L-Aspartate; Glutathione; Sulfate; L-Serine; L-Methionine; Sulfite; L-Cysteine; 2-Oxobutanoate; L-Homocysteine; 5'-Methylthioadenosine; 3-Phospho-D-glycerate; L-Homoserine; Hydrogen sulfide; Methanethiol; L-Aspartate 4-semialdehyde; L-Cystine; L-Cysteate; 3-Sulfino-L-alanine; D-Cysteine; Mercaptopyruvate; O-Acetyl-L-serine; O-Phospho-L-serine; O-Acetyl-L-homoserine; O-Succinyl-L-homoserine; S-Adenosylmethioninamine; 4-Methylthio-2-oxobutanoic acid; 1-Aminocyclopropane-1-carboxylate; L-Homocystine; Thiocysteine; Dehydroalanine; L-Cystathionine; (S)-2-Aminobutanoate; L-Methionine S-oxide; 4-Phospho-L-aspartate; 5-Methylthio-D-ribose; N-Formylmethionine; 3-Phosphonooxypyruvate; S-Inosyl-L-homocysteine; S-Ribosyl-L-homocysteine; S-Methyl-5-thio-D-ribose 1-phosphate; S-Methyl-5-thio-D-ribulose 1-phosphate; Nicotianamine; Aminoacyl-L-methionine; S-Glutathionyl-L-cysteine; 3-Sulfinylpyruvate; 3-Sulfopyruvate; 3-Mercaptolactate; S-Sulfo-L-cysteine; Ethylene; 3-(Methylthio)propanoate; Sulfur dioxide; 1-Deoxy-D-xylulose 5-phosphate; HSO3-; (S)-3-Sulfolactate; (2R)-3-Sulfolactate; 1,2-Dihydroxy-5-(methylthio)pent-1-en-3-one; 2,3-Diketo-5-methylthiopentyl-1-phosphate; 2-Hydroxy-3-keto-5-methylthiopentenyl-1-phosphate; N-Acyl-L-homoserine lactone; 5'-S-Methyl-5'-thioinosine; gamma-L-Glutamyl-L-2-aminobutyrate; Ophthalmate; S-Methyl-1-thio-D-xylulose 5-phosphate

Modules complete in this genome:
* Methionine degradation (M00035)
* Cysteine biosynthesis, homocysteine + serine => cysteine (M00338)

Related pathways:
* Glycolysis / Gluconeogenesis; Alanine, aspartate and glutamate metabolism; Glycine, serine and threonine metabolism; Valine, leucine and isoleucine biosynthesis; Taurine and hypotaurine metabolism; Glutathione metabolism; Pyruvate metabolism; Propanoate metabolism; Pantothenate and CoA biosynthesis; Terpenoid backbone biosynthesis; Sulfur metabolism
